Succinyl-CoA degradation in Rhinopithecus bieti

Class: Ketone metabolism. Proteins placed by automatic annotation (unreviewed entries).

Sub-pathway: acetoacetyl-CoA from succinyl-CoA
Step 1 of 1: 3-oxoacid CoA-transferase (EC 2.8.3.5). Genes: ENSRBIG00000037182.1 (A0A2K6LSY7), ENSRBIG00000039983.1 (A0A2K6M9A3)
  a 3-oxo acid + succinyl-CoA = a 3-oxoacyl-CoA + succinate [RHEA:24564]
